Carbohydrates and related molecules in Salegentibacter flavus DSM 17794
Subsystem of EMBL GEMs Salegentibacter flavus DSM 17794, a genome-scale metabolic model of Salegentibacter flavus DSM 17794. It holds 8 reactions and 3 genes.
The model file names no subsystems; reactions are grouped by the subsystem or pathway that their identifiers have in BiGG, VMH, KEGG or MetaCyc, so a group may be only a fragment of its pathway.

1. Aldehyde dehydrogenase  propanal  NAD (ALDD3)
   H2O + NAD+ + Propanal → 2 H+ + NADH + Propionate (n-C3:0)  (cytosol)
   Genes: WP_093411335.1

2. Aldehyde dehydrogenase  aminoacetaldehyde  NAD (ALDD31_1)
   H2O + NAD+ + Aminoacetaldehyde → Glycine + H+ + NADH  (cytosol)
   Genes: WP_093411335.1

3. Aldehyde dehydrogenase  hexanal  NAD (ALDD6), EC 1.2.1.3, 1.2.1.36, 1.2.1.48
   H2O + NAD+ + Hexanal → 2 H+ + Hexanoate (n-C6:0) + NADH  (cytosol)
   Genes: WP_093411335.1

4. Arabinose reductase (ARABRr), EC 1.1.1.2, 1.1.1.21
   L-Arabinose + H+ + NADPH ⇌ NADP+ + L Arabinitol  (cytosol)
   Genes: WP_093410733.1

5. FORAMD, EC 3.5.1.49
   H2O + Formamide → Formate + Ammonium  (cytosol)

6. Gluconokinase (GNKr), EC 2.7.1.12
   ATP + D Gluconate → 6-Phospho-D-gluconate + ADP + H+  (cytosol)

7. Methyl cis aconitase (MCA)
   2-Methylcitrate ⇌ Methylisocitrate  (cytosol)

8. B phosphoglucomutase (PGMT_B), EC 5.4.2.6
   Beta D glucose 6 phosphate ⇌ Beta D Glucose 1 phosphate  (cytosol)
   Genes: WP_093408582.1

Genes: WP_093411335.1, WP_093410733.1, WP_093408582.1